EMBL GEMs Buchnera aphidicola str APS Acyrthosiphon pisum: Alternate Carbon Metabolism
Organism: Buchnera aphidicola str APS Acyrthosiphon pisum
32 reactions and 6 genes.
The model file names no subsystems; reactions are grouped by the subsystem or pathway that their identifiers have in BiGG, VMH, KEGG or MetaCyc, so a group may be only a fragment of its pathway.

1. Alcohol dehydrogenase (methanol) (ALCD1), EC 1.1.1.244
   Methanol + NAD+ <=> Formaldehyde + H+ + NADH  (cytosol)

2. L-fucose isomerase (ARABDI), EC 5.3.1.3
   D Arabinose <=> D-Ribulose  (cytosol)
   Genes: NP_240241.1

3. Arginine deiminase (ARGDr), EC 3.5.3.6
   L-Arginine + H2O => L-Citrulline + Ammonium  (cytosol)

4. Diacetylchitobiose-6-phosphate hydrolase (DC6PH)
   Diacetylchitobiose-6-phosphate + H2O => N-Acetyl-D-glucosamine + N-Acetyl-D-glucosamine 6-phosphate  (cytosol)

5. D(-)-tartrate dehydratase (DTARTD), EC 4.2.1.81
   D-tartrate => H2O + Oxaloacetate  (cytosol)

6. Glycerol-2-phosphate phosphatase (G2PP), EC 3.1.3.19
   Glycerol 2-phosphate + H2O => Glycerol + Phosphate  (cytosol)
   Genes: NP_240109.1

7. Aldose-1-epimerase (GALM2pp), EC 5.1.3.3
   Beta D-Galactose => D-Galactose  (periplasm)

8. Galactitol-1-phosphate dehydrogenase (GLTPD), EC 1.1.1.251, 1.1.1.
   Galactitol 1-phosphate + NAD+ <=> H+ + NADH + D-Tagatose 6-phosphate  (cytosol)

9. Phosphofructokinase (PFK_2), EC 2.7.1.56
   ATP + D-Tagatose 6-phosphate => ADP + H+ + D-Tagatose 1,6-biphosphate  (cytosol)
   Genes: NP_240128.1

10. Tagatose-bisphosphate aldolase (TGBPA), EC 4.1.2.40
   D-Tagatose 1,6-biphosphate <=> Dihydroxyacetone phosphate + Glyceraldehyde 3-phosphate  (cytosol)

11. L-gulonate reductase (GULNLR), EC 1.1.1.380
   2 NAD+ + L-gulonate => D-Fructuronate + 2 NADH  (cytosol)

12. L-idonate 5-dehydrogenase (IDOND), EC 1.1.1.366
   5-Dehydro-D-gluconate + H+ + NADH <=> L-Idonate + NAD+  (cytosol)

13. B-galactosidase (LACZpp), EC 3.2.1.23
   H2O + Lactose => D-Galactose + D-Glucose  (periplasm)

14. Mannitol-1-phosphate 5-dehydrogenase (M1PD), EC 1.1.1.17
   D-Mannitol 1-phosphate + NAD+ <=> D-Fructose 6-phosphate + H+ + NADH  (cytosol)
   Genes: NP_240375.1

15. Methylmalonyl-CoA mutase (MMM)
   Succinyl-CoA => (S)-Methylmalonyl-CoA  (cytosol)

16. Propanediol dehydratase (PPDD), EC 4.2.1.28
   (S)-Propane-1,2-diol => H2O + Propanal  (cytosol)

17. Phosphopentomutase (PPM), EC 5.4.2, 5.4.2.2, 5.4.2.7
   Alpha-D-Ribose 1-phosphate <=> Alpha-D-Ribose 5-phosphate  (cytosol)
   Genes: NP_240348.1

18. Phosphopentomutase 2 (deoxyribose) (PPM2), EC 5.4.2.7
   2-Deoxy-D-ribose 1-phosphate <=> 2-Deoxy-D-ribose 5-phosphate  (cytosol)
   Genes: NP_240348.1

19. Deoxyribose-phosphate aldolase (DRPA), EC 4.1.2.4
   2-Deoxy-D-ribose 5-phosphate => Acetaldehyde + Glyceraldehyde 3-phosphate  (cytosol)

20. Ribose 5-phosphate phosphatase (R5PPpp)
   H2O + Alpha-D-Ribose 5-phosphate => Phosphate + D-Ribose  (periplasm)

21. Sucrose hydrolyzing enzyme (SUCR), EC 3.2.1.48
   H2O + Sucrose => D-Fructose + D-Glucose  (cytosol)

22. Hexokinase (D-fructose:ATP) (HEX7), EC 2.7.1.4
   ATP + D-Fructose => ADP + D-Fructose 6-phosphate + H+  (cytosol)

23. Alpha,alpha-trehalase (periplasm) (TREHpp), EC 3.2.1.28
   H2O + Trehalose => 2 D-Glucose  (periplasm)

24. UDP-N-acetyl-D-galactosamine pyrophosphohydrolase (periplasm) (UACGALPpp), EC 3.6.1.45
   H2O + UDP-N-acetyl-D-galactosamine => N-Acetyl-D-galactosamine 1-phosphate + 2 H+ + UMP  (periplasm)

25. UDP-N-acetyl-D-glucosamine pyrophosphohydrolase (periplasm) (UACGAMPpp), EC 3.6.1.45
   H2O + UDP-N-acetyl-D-glucosamine => N-Acetyl-D-glucosamine 1-phosphate + 2 H+ + UMP  (periplasm)

26. UDPgalactose pyrophosphohydrolase (UDPGALPpp), EC 3.6.1.45
   H2O + UDPgalactose => Alpha-D-Galactose 1-phosphate + 2 H+ + UMP  (periplasm)

27. UDPglucose pyrophosphohydrolase (UDPGPpp), EC 3.6.1.9
   H2O + UDPglucose => D-Glucose 1-phosphate + 2 H+ + UMP  (periplasm)

28. UDP-D-glucuronate pyrophosphohydrolase (periplasm) (UGLCURPpp)
   H2O + UDP-D-glucuronate => D-Glucuronate 1-phosphate + 2 H+ + UMP  (periplasm)

29. Glucuronate 1-phosphate phosphatase (periplasm) (GUR1PPpp)
   D-Glucuronate 1-phosphate + H2O => D-Glucuronate + Phosphate  (periplasm)

30. Acetate-CoA ligase (ADP-forming) (ACCOAL), EC 6.2.1.13
   ATP + CoA + Propionate (n-C3:0) => ADP + Phosphate + Propanoyl-CoA  (cytosol)

31. Phosphate acetyltransferase (PTA2), EC 2.3.1.8
   Phosphate + Propanoyl-CoA => CoA + Propanoyl phosphate  (cytosol)
   Genes: NP_240007.1

32. Propionate kinase (PPAKr), EC 2.7.2.15
   ADP + Propanoyl phosphate <=> ATP + Propionate (n-C3:0)  (cytosol)